TFPI2
Organism: Homo sapiens
Evidence: text mining, prediction, high-throughput screens or automatic expansion of pathway diagrams; not curated as such by hand
Identifier: P48307
Protein name: Tissue factor pathway inhibitor 2

Text-mined or predicted regulation:
1. ESR1 (Estrogen receptor) induces transcription of TFPI2 [ExTRI; PMID 11331294]
2. ESR2 (Estrogen receptor beta) induces transcription of TFPI2 [ExTRI; PMID 14764652]
3. MYC (Myc proto-oncogene protein) induces transcription of TFPI2 [ExTRI; PMID 14764652]
4. TFCP2 (Alpha-globin transcription factor CP2) induces transcription of TFPI2 [ExTRI; PMID 12881707]
5. Transcription factors without a cited paper, each regulates transcription of TFPI2: BATF, BCL11A, CHD2, EP300, IRF4, POU2F2, SPI1, TCF12 [ENCODE-distal]; FOXA1, TFAP2C [PAZAR, DoRothEA confidence D]; POU2F1 [RegNetwork, TRED, DoRothEA confidence D]